# Nitrogen metabolism - Rhizobium binxianense
KEGG pathway rbin00910
Organism: Rhizobium binxianense (Prokaryotes > Bacteria > Alphaproteobacteria > Rhizobium)
Genes are placed on KEGG's reference pathway by orthology. The organism may not use every step.
Class: Metabolism > Energy metabolism

## Assimilatory nitrate reduction, nitrate => ammonia (module M00531, complete in this genome)
Step 1: Nitrate <=> Nitrite. Nitrite + Acceptor + H2O <=> Nitrate + Reduced acceptor (R00798, EC 1.7.99.-). Catalysed by assimilatory nitrate reductase catalytic subunit: PO860_07245.
Step 2: Nitrite => Ammonia. Ammonia + 3 NAD+ + 2 H2O <=> Nitrite + 3 NADH + 3 H+ (R00787, EC 1.7.1.4). Catalysed by nitrite reductase [NAD(P)H] small subunit: nirD (PO860_07250); nitrite reductase [NAD(P)H] large subunit: nirB (PO860_07255). Alternatively: Ammonia + 3 NADP+ + 2 H2O <=> Nitrite + 3 NADPH + 3 H+ (R00789, EC 1.7.1.4). Catalysed by nitrite reductase [NAD(P)H] small subunit: nirD; nitrite reductase [NAD(P)H] large subunit: nirB.

## Further reactions
* Ammonia => L-Glutamine. ATP + L-Glutamate + Ammonia <=> ADP + Orthophosphate + L-Glutamine (R00253, EC 6.3.1.2). Catalysed by glutamine synthetase: PO860_01840, PO860_04855, glnA (PO860_08950), PO860_13655, PO860_14780.
* L-Glutamate <=> Ammonia. L-Glutamate + NAD+ + H2O <=> 2-Oxoglutarate + Ammonia + NADH + H+ (R00243, EC 1.4.1.2). Catalysed by glutamate dehydrogenase: PO860_20160.
* L-Glutamate <=> Ammonia. L-Glutamate + NADP+ + H2O <=> 2-Oxoglutarate + Ammonia + NADPH + H+ (R00248, EC 1.4.1.13). Catalysed by glutamate synthase (NADPH) large chain: gltB (PO860_17180); glutamate synthase (NADPH) small chain: PO860_17175.
* L-Glutamine => L-Glutamate. 2 L-Glutamate + NADP+ <=> L-Glutamine + 2-Oxoglutarate + NADPH + H+ (R00114, EC 1.4.1.13). Catalysed by glutamate synthase (NADPH) large chain: gltB; glutamate synthase (NADPH) small chain: PO860_17175.
* CO2 => HCO3-. HCO3- + H+ <=> CO2 + H2O (R10092, EC 4.2.1.1). Catalysed by carbonic anhydrase: PO860_20150; carbonic anhydrase: PO860_12370.
* 2-Nitropropane => Nitrite. Ethylnitronate + Oxygen + Reduced FMN <=> Acetaldehyde + Nitrite + FMN + H2O (R00025, EC 1.13.12.16). Catalysed by nitronate monooxygenase: PO860_00820.

## Other genes on the map
* PO860_07260: NarK/NasA family nitrate transporter [K02575]

## Modules complete in this genome
* Assimilatory nitrate reduction, nitrate => ammonia (M00531)
